Organism: Sisymbrium irio
Source: PlantRegMap (part 1 of 3)
Method: promoter scan with the factor's binding motif, no further support

Genes with the motif in their promoter (8213):
676718930, 676775142, 676757706, 676790966, 676794104, 676759580, 676764794, 676776054, 676761910, 676774596, 676755486, 676739564, 676760196, 676720000, 676757622, 676726480, 676772702, 676785522, 676785470, 676740490, 676729752, 676759072, 676773260, 676736184, 676741142,
676777316, 676733342, 676752464, 676755378, 676717128, 676729376, 676780830, 676786168, 676724274, 676725586, 676794860, 676719710, 676717964, 676730648, 676700992, 676766706, 676760276, 676788596, 676736198, 676755310, 676752092, 676791046, 676782680, 676755808, 676789392,
676750340, 676714990, 676764502, 676758402, 676735318, 676733276, 676732234, 676725974, 676712584, 676702690, 676754638, 676708022, 676766718, 676734096, 676776938, 676773218, 676736992, 676725674, 676791782, 676764944, 676782568, 676707316, 676759742, 676749888, 676716200,
676765852, 676745186, 676737260, 676780442, 676759452, 676749138, 676779314, 676703628, 676748912, 676794858, 676752566, 676712270, 676711918, 676735424, 676742248, 676722206, 676714384, 676765914, 676706182, 676731950, 676756308, 676733210, 676788094, 676754288, 676709424,
676780816, 676786858, 676760066, 676772912, 676780284, 676702852, 676721598, 676725278, 676757522, 676770770, 676761468, 676753128, 676785566, 676756710, 676730476, 676784272, 676758120, 676778850, 676755564, 676752482, 676752480, 676712038, 676789622, 676739584, 676762512,
676731350, 676715108, 676723814, 676766304, 676749338, 676737124, 676789098, 676736624, 676757596, 676744144, 676722928, 676722852, 676700232, 676734794, 676782260, 676792950, 676704538, 676753922, 676715528, 676740560, 676731278, 676785020, 676787820, 676745810, 676726710,
676761950, 676743012, 676763050, 676775368, 676784264, 676702850, 676757726, 676716252, 676761672, 676755624, 676752300, 676785972, 676751550, 676721496, 676736440, 676772164, 676759442, 676758188, 676704218, 676772214, 676696626, 676792624, 676719176, 676730468, 676724222,
676718102, 676722194, 676759134, 676705074, 676729286, 676740496, 676788190, 676716354, 676751130, 676758976, 676713696, 676766834, 676781116, 676719748, 676767680, 676789964, 676699554, 676736126, 676749130, 676707320, 676715240, 676788700, 676759302, 676755200, 676719346,
676731738, 676706160, 676723756, 676790978, 676722002, 676759060, 676750498, 676792072, 676777610, 676722330, 676739710, 676717156, 676762406, 676723534, 676712774, 676742662, 676792830, 676699298, 676744878, 676761536, 676743786, 676730266, 676713122, 676771262, 676711976,
676773584, 676785980, 676783502, 676700226, 676728140, 676775932, 676770312, 676765120, 676723374, 676707612, 676749064, 676749754, 676727198, 676762252, 676777420, 676727846, 676717712, 676727892, 676739460, 676780768, 676740418, 676728062, 676728312, 676717628, 676769298,
676740412, 676753702, 676782594, 676766260, 676773920, 676762210, 676782358, 676713002, 676722102, 676758132, 676780886, 676775026, 676774438, 676722944, 676771034, 676732466, 676766900, 676762718, 676725420, 676747666, 676709116, 676741440, 676714218, 676755826, 676741052,
676742758, 676731344, 676743694, 676782522, 676744670, 676706940, 676707298, 676782264, 676776718, 676751128, 676712716, 676785390, 676723158, 676740542, 676727732, 676787482, 676747050, 676780772, 676738180, 676732376, 676768112, 676748218, 676789458, 676789706, 676722224,
676720810, 676751440, 676740086, 676723122, 676758816, 676756884, 676758716, 676767436, 676784872, 676777198, 676739558, 676783948, 676781038, 676706964, 676793902, 676716918, 676745590, 676705612, 676707594, 676750688, 676759116, 676776462, 676751834, 676776790, 676790572,
676786342, 676727536, 676749522, 676738902, 676784782, 676738344, 676707944, 676726614, 676705190, 676738666, 676750764, 676794964, 676763878, 676777132, 676751830, 676721956, 676776074, 676723966, 676750692, 676758982, 676700986, 676751556, 676769042, 676702036, 676787538,
676722282, 676708940, 676746124, 676754808, 676741114, 676708962, 676757518, 676745668, 676744820, 676717718, 676752274, 676794888, 676749302, 676721162, 676782554, 676757006, 676742100, 676771472, 676738916, 676775670, 676751276, 676721218, 676744884, 676732780, 676707138,
676729622, 676781364, 676725432, 676706636, 676708552, 676749114, 676696254, 676794026, 676727416, 676784904, 676790190, 676756788, 676749824, 676778022, 676741598, 676772794, 676776070, 676790594, 676790210, 676780920, 676724600, 676717074, 676699238, 676721686, 676778210,
676774500, 676701176, 676774606, 676751632, 676764686, 676747412, 676748004, 676779466, 676699458, 676746122, 676724248, 676730194, 676735632, 676708064, 676758760, 676706152, 676794564, 676782130, 676746058, 676766264, 676720902, 676760600, 676785404, 676788364, 676735558,
676758744, 676742782, 676744040, 676714970, 676717846, 676749740, 676716546, 676790804, 676743212, 676778676, 676749502, 676743040, 676792558, 676744256, 676695868, 676792232, 676715474, 676782694, 676733866, 676703252, 676766758, 676757620, 676768986, 676704598, 676738216,
676773262, 676765358, 676780130, 676794966, 676722062, 676785302, 676772574, 676768576, 676734858, 676742334, 676768266, 676788608, 676710900, 676711108, 676730484, 676752044, 676738244, 676721368, 676726868, 676770498, 676791504, 676735056, 676773738, 676705458, 676758096,
676761234, 676790656, 676770640, 676757602, 676789796, 676740108, 676784932, 676718960, 676778130, 676727604, 676733788, 676747968, 676744996, 676767232, 676744346, 676715706, 676768536, 676787902, 676729812, 676792912, 676731858, 676780176, 676726320, 676772928, 676761106,
676742524, 676789648, 676724382, 676743162, 676708876, 676746494, 676718312, 676741954, 676769842, 676731736, 676753670, 676769336, 676772356, 676781264, 676736372, 676743908, 676749564, 676772686, 676721272, 676759146, 676785472, 676702122, 676749926, 676772296, 676728292,
676762762, 676757108, 676751296, 676791186, 676779458, 676736622, 676785050, 676780440, 676727460, 676792382, 676750114, 676776180, 676727080, 676726008, 676786708, 676743236, 676708700, 676740834, 676789930, 676793282, 676750570, 676778694, 676762384, 676777058, 676721092,
676743092, 676760896, 676779930, 676760208, 676716626, 676772530, 676769632, 676747624, 676787498, 676792822, 676777098, 676748286, 676758274, 676695910, 676780254, 676748968, 676785184, 676745626, 676783884, 676749380, 676740526, 676706734, 676758322, 676755364, 676772932,
676776010, 676759446, 676753222, 676744966, 676769372, 676785974, 676763662, 676776920, 676759720, 676714198, 676713598, 676792398, 676740630, 676701446, 676757258, 676769532, 676788276, 676791432, 676782494, 676768566, 676783704, 676726870, 676779312, 676720710, 676771176,
676760522, 676742448, 676752502, 676712424, 676765538, 676724328, 676784916, 676731898, 676739850, 676790162, 676740836, 676750044, 676716164, 676741766, 676721916, 676756918, 676762996, 676789280, 676728362, 676777368, 676790670, 676757320, 676713204, 676752804, 676713238,
676764402, 676704684, 676794140, 676752526, 676788548, 676705994, 676699524, 676722342, 676757074, 676744448, 676785752, 676792522, 676723240, 676777202, 676708710, 676791196, 676713996, 676735150, 676753126, 676755918, 676774444, 676785304, 676732658, 676774750, 676787798,
676785380, 676736642, 676728616, 676734748, 676696352, 676766362, 676769624, 676746624, 676775494, 676730082, 676720490, 676755386, 676703282, 676731156, 676766280, 676782408, 676756964, 676706758, 676708218, 676729360, 676744286, 676759082, 676775050, 676718268, 676740138,
676710344, 676720356, 676780580, 676757856, 676709710, 676721244, 676744450, 676772618, 676759042, 676790552, 676758520, 676770950, 676747044, 676776832, 676788028, 676702374, 676785366, 676729950, 676785004, 676760836, 676711034, 676793626, 676755050, 676723658, 676791074,
676709794, 676773852, 676704904, 676756404, 676713236, 676728630, 676740404, 676719240, 676778230, 676723378, 676785660, 676708444, 676713780, 676747038, 676729898, 676754864, 676783914, 676774728, 676776580, 676712642, 676742994, 676715916, 676719718, 676791734, 676772720,
676733016, 676782846, 676758558, 676732674, 676780760, 676753692, 676759272, 676714706, 676771806, 676730700, 676711806, 676792166, 676771856, 676778024, 676744754, 676777856, 676752780, 676717498, 676734866, 676729282, 676769806, 676759152, 676790764, 676728108, 676792954,
676746570, 676711646, 676786180, 676728424, 676782004, 676711112, 676738458, 676763628, 676739644, 676759418, 676785716, 676788538, 676708810, 676744024, 676772762, 676790138, 676712760, 676788162, 676789434, 676698016, 676724936, 676782356, 676746210, 676794422, 676741350,
676763098, 676717608, 676743060, 676733446, 676721434, 676738246, 676734184, 676766630, 676783246, 676761340, 676784064, 676711150, 676790016, 676743288, 676714786, 676762366, 676753390, 676759210, 676751002, 676757314, 676715530, 676751410, 676738728, 676761026, 676753966,
676747744, 676731360, 676760634, 676724256, 676737982, 676736330, 676789190, 676779130, 676766464, 676735836, 676760126, 676731006, 676792920, 676730848, 676730516, 676761252, 676725362, 676789562, 676785276, 676706490, 676727998, 676794302, 676756190, 676780306, 676735992,
676773204, 676791024, 676764110, 676757672, 676766956, 676770078, 676704472, 676786074, 676739700, 676753534, 676713972, 676746328, 676713046, 676759680, 676718216, 676705420, 676754778, 676751646, 676696216, 676737062, 676718926, 676713766, 676699676, 676729810, 676717708,
676788354, 676738914, 676722740, 676793106, 676736922, 676719170, 676714348, 676786796, 676722828, 676765794, 676743940, 676782392, 676696290, 676774318, 676785418, 676772672, 676768696, 676753858, 676759262, 676712810, 676725946, 676704762, 676707676, 676707718, 676764034,
676725972, 676780586, 676781764, 676756826, 676754602, 676726028, 676752692, 676723170, 676735338, 676791934, 676720230, 676729548, 676766396, 676793036, 676730800, 676762898, 676773016, 676778456, 676753352, 676784630, 676699900, 676742788, 676770188, 676756834, 676738424,
676745812, 676754000, 676791874, 676745066, 676707306, 676780788, 676713714, 676759062, 676751720, 676756286, 676709994, 676771398, 676697426, 676778446, 676771520, 676743518, 676766230, 676782672, 676757674, 676735000, 676743964, 676780840, 676740110, 676723340, 676771252,
676732734, 676757110, 676719262, 676748244, 676791928, 676728668, 676787954, 676738450, 676761856, 676696804, 676728846, 676755880, 676735932, 676756402, 676763548, 676716412, 676725270, 676774326, 676729544, 676753224, 676729756, 676771324, 676786666, 676718516, 676726098,
676760714, 676719520, 676742450, 676732880, 676758970, 676725624, 676716340, 676761378, 676722894, 676778884, 676760430, 676751722, 676699222, 676789166, 676726892, 676778736, 676770540, 676733614, 676751284, 676726492, 676735152, 676715306, 676772880, 676773934, 676735830,
676728734, 676719504, 676711118, 676734556, 676723958, 676735506, 676744046, 676772882, 676753290, 676713250, 676739216, 676774112, 676772918, 676757410, 676753054, 676708504, 676785016, 676739078, 676764842, 676755842, 676749186, 676771372, 676723542, 676768812, 676745182,
676748224, 676777480, 676739168, 676778706, 676766186, 676777114, 676774540, 676716764, 676709792, 676765004, 676777996, 676737614, 676737454, 676735234, 676794618, 676733476, 676718958, 676704274, 676757332, 676707112, 676727746, 676788396, 676781360, 676705222, 676746218,
676709948, 676762262, 676773196, 676737926, 676749374, 676741902, 676750166, 676735480, 676753270, 676779908, 676730724, 676777956, 676739746, 676763928, 676715130, 676758354, 676748958, 676733586, 676754416, 676788184, 676728498, 676783194, 676752046, 676714370, 676702190,
676721914, 676739788, 676793428, 676794668, 676720156, 676746866, 676713188, 676741778, 676700440, 676719470, 676716182, 676739320, 676790022, 676757046, 676766660, 676739592, 676707456, 676753564, 676709140, 676756950, 676755966, 676792644, 676791548, 676760722, 676773122,
676717888, 676763586, 676763540, 676735780, 676756540, 676771714, 676779644, 676718732, 676759160, 676740264, 676788336, 676767972, 676793932, 676751184, 676740924, 676718232, 676791526, 676708056, 676710192, 676733366, 676705824, 676726238, 676767186, 676776042, 676754476,
676704860, 676760188, 676721996, 676756222, 676756698, 676792848, 676719942, 676707560, 676734366, 676702842, 676735920, 676771178, 676737444, 676707354, 676752048, 676741906, 676734234, 676743056, 676731022, 676746794, 676749842, 676732508, 676744654, 676767286, 676739352,
676738264, 676748816, 676767632, 676698168, 676776642, 676723182, 676741212, 676740286, 676720656, 676770456, 676772364, 676781524, 676720858, 676703026, 676790700, 676713954, 676702310, 676754006, 676761486, 676787164, 676703060, 676722340, 676734170, 676793906, 676759144,
676779476, 676746012, 676734862, 676720504, 676781552, 676763044, 676779048, 676773600, 676773162, 676792574, 676780188, 676747788, 676784082, 676780078, 676721946, 676760296, 676715332, 676771070, 676783706, 676746672, 676739448, 676764604, 676706172, 676779318, 676709050,
676755482, 676784050, 676767396, 676716700, 676735490, 676788910, 676721302, 676699788, 676772294, 676712264, 676764016, 676709008, 676762556, 676774830, 676729762, 676794244, 676720566, 676790218, 676732830, 676738330, 676721484, 676785930, 676721246, 676736242, 676782234,
676790202, 676772344, 676778482, 676750696, 676710572, 676744896, 676740534, 676710710, 676793096, 676762500, 676707052, 676733570, 676746898, 676743468, 676709310, 676715106, 676750424, 676782560, 676734618, 676723160, 676753244, 676714678, 676750640, 676709332, 676739846,
676737592, 676710112, 676697064, 676743022, 676781654, 676732026, 676780982, 676706376, 676781032, 676727890, 676789772, 676749782, 676734586, 676752872, 676730680, 676770176, 676771810, 676731894, 676791926, 676721992, 676727312, 676727266, 676746824, 676751904, 676784662,
676708858, 676751420, 676772434, 676735878, 676706048, 676763630, 676779348, 676724672, 676708234, 676794826, 676779068, 676718334, 676753896, 676780232, 676753748, 676779842, 676744392, 676745246, 676750972, 676716712, 676745794, 676711568, 676753608, 676720908, 676781442,
676728060, 676707156, 676765144, 676729516, 676784866, 676760848, 676736548, 676781132, 676749446, 676740146, 676704408, 676740682, 676699212, 676714460, 676734978, 676762596, 676749518, 676741054, 676773708, 676794648, 676790014, 676793780, 676787800, 676717168, 676755938,
676714930, 676762276, 676740864, 676786368, 676768174, 676766720, 676707652, 676777220, 676736366, 676706400, 676734348, 676777692, 676734788, 676754138, 676765892, 676717866, 676749590, 676760138, 676791036, 676794114, 676754856, 676713970, 676759256, 676784814, 676730072,
676711782, 676708546, 676725988, 676750576, 676730418, 676711710, 676709520, 676715020, 676695176, 676776776, 676770314, 676791524, 676782980, 676724298, 676730886, 676786000, 676738178, 676725054, 676726442, 676718696, 676704216, 676765372, 676742172, 676744340, 676792742,
676723108, 676777310, 676737704, 676776684, 676764282, 676733400, 676698362, 676761816, 676731686, 676741154, 676758920, 676755782, 676735016, 676787936, 676727432, 676750760, 676735922, 676763826, 676785532, 676711992, 676785426, 676785970, 676699572, 676783552, 676755470,
676730602, 676737234, 676761588, 676710914, 676724172, 676755530, 676712804, 676773604, 676766402, 676771560, 676726730, 676767144, 676737994, 676712476, 676739988, 676782566, 676729436, 676712258, 676745664, 676751074, 676717616, 676708094, 676775316, 676785728, 676766604,
676767346, 676726908, 676761992, 676709114, 676749994, 676746380, 676697614, 676754050, 676742530, 676730276, 676749470, 676755738, 676765874, 676735844, 676705374, 676786076, 676744374, 676754418, 676745098, 676739476, 676725502, 676761230, 676759128, 676721536, 676762892,
676713586, 676782272, 676732114, 676710030, 676711062, 676755682, 676759688, 676756394, 676779862, 676751482, 676768162, 676774774, 676743980, 676761348, 676787046, 676736864, 676773736, 676712456, 676768932, 676784116, 676766844, 676788070, 676703630, 676704424, 676755968,
676705964, 676774412, 676745480, 676793716, 676704604, 676780974, 676731296, 676727110, 676759300, 676743716, 676783282, 676721884, 676760268, 676737966, 676725606, 676788298, 676731414, 676762780, 676724112, 676725860, 676768324, 676708216, 676718806, 676778412, 676792974,
676789030, 676706750, 676722782, 676703818, 676783448, 676738704, 676715796, 676746610, 676761960, 676762214, 676736502, 676734898, 676775612, 676769164, 676698878, 676794200, 676742604, 676793628, 676723228, 676713104, 676729100, 676701886, 676740888, 676697856, 676788584,
676730156, 676743070, 676719112, 676771996, 676704144, 676714202, 676750280, 676759430, 676724252, 676733624, 676791026, 676795046, 676701230, 676735458, 676715048, 676773810, 676742770, 676754848, 676769774, 676705098, 676707372, 676766204, 676773874, 676752888, 676728544,
676783982, 676724054, 676791122, 676753240, 676745450, 676786570, 676739688, 676780632, 676776792, 676741898, 676750422, 676739144, 676705844, 676786468, 676782062, 676787226, 676709024, 676789978, 676767476, 676774846, 676712204, 676729500, 676699244, 676786038, 676717316,
676713764, 676735328, 676708326, 676723224, 676773396, 676787698, 676725608, 676759596, 676777916, 676759774, 676708564, 676770648, 676701468, 676704786, 676747420, 676751938, 676721984, 676755786, 676739744, 676758644, 676767648, 676780170, 676716680, 676755648, 676742228,
676728408, 676723874, 676767592, 676726846, 676766040, 676726810, 676732430, 676756886, 676792070, 676782406, 676793974, 676701608, 676704498, 676757338, 676782300, 676727444, 676704150, 676778036, 676749146, 676772980, 676778084, 676776414, 676765142, 676697674, 676754822,
676736070, 676705592, 676758696, 676769468, 676704808, 676768768, 676783716, 676739866, 676715104, 676703168, 676781776, 676780090, 676780976, 676720682, 676758168, 676747116, 676758862, 676734996, 676748276, 676736932, 676753754, 676739864, 676729104, 676726924, 676762432,
676712376, 676742792, 676704680, 676754380, 676728718, 676789896, 676772062, 676754084, 676746108, 676760402, 676779228, 676712786, 676789094, 676715262, 676705100, 676738778, 676713148, 676735582, 676745076, 676791306, 676769216, 676736902, 676764968, 676756432, 676791100,
676783006, 676719350, 676776348, 676783362, 676766712, 676743134, 676759646, 676792332, 676741732, 676741026, 676700318, 676743808, 676760498, 676727932, 676792114, 676701048, 676722558, 676736832, 676776100, 676732542, 676782988, 676707506, 676777864, 676743960, 676728994,
676765122, 676766072, 676794328, 676751566, 676742810, 676729264, 676757956, 676759400, 676777216, 676741116, 676781974, 676762108, 676776682, 676737102, 676732600, 676730306, 676704730, 676718800, 676789962, 676768532, 676759360, 676781580, 676778810, 676781476, 676714452,
676705748, 676716324, 676763084, 676786682, 676720914, 676718094, 676739164, 676725682, 676753730, 676702920, 676731120, 676756144, 676723372, 676741740, 676720698, 676718310, 676786888, 676721606, 676754700, 676743090, 676735754, 676742108, 676727046, 676776146, 676740044,
676706148, 676698884, 676791400, 676748140, 676721848, 676753860, 676713538, 676755970, 676740518, 676767220, 676778148, 676762304, 676774090, 676762766, 676731072, 676747926, 676784762, 676701252, 676736360, 676780936, 676769366, 676729452, 676779136, 676754478, 676731818,
676777694, 676762600, 676744032, 676785402, 676710658, 676739608, 676705744, 676721478, 676723464, 676792472, 676782016, 676782936, 676765130, 676749850, 676736072, 676745308, 676782214, 676718928, 676747484, 676705462, 676786934, 676718628, 676761022, 676740698, 676780714,
676756106, 676779500, 676695614, 676712926, 676776998, 676789680, 676747332, 676741156, 676717276, 676729754, 676794996, 676752984, 676778580, 676770972, 676786540, 676712490, 676718790, 676752704, 676773128, 676722760, 676729060, 676782324, 676705182, 676713848, 676729076,
676731282, 676793792, 676781510, 676762856, 676704840, 676754420, 676724878, 676786318, 676790556, 676732334, 676748846, 676774380, 676715096, 676753686, 676729720, 676760828, 676776032, 676741042, 676743062, 676735112, 676782472, 676745622, 676774518, 676760050, 676777496,
676773886, 676761148, 676724726, 676721822, 676773888, 676735110, 676730664, 676773912, 676720038, 676727578, 676742776, 676784700, 676723442, 676720680, 676775426, 676712504, 676753320, 676710358, 676735144, 676760458, 676741216, 676785806, 676755376, 676766166, 676712002,
676731438, 676739314, 676751212, 676739042, 676696786, 676791008, 676768808, 676714496, 676777842, 676770334, 676715414, 676794706, 676732866, 676738538, 676723714, 676745226, 676780878, 676741360, 676769686, 676781034, 676741840, 676778908, 676746646, 676696998, 676738842,
676729062, 676771874, 676709958, 676763014, 676732800, 676767880, 676716708, 676775212, 676704934, 676783618, 676731330, 676769022, 676740120, 676720380, 676723560, 676758262, 676786312, 676793108, 676732406, 676712796, 676738510, 676711100, 676772846, 676758310, 676743826,
676783070, 676785090, 676723516, 676739446, 676755408, 676753978, 676772822, 676720546, 676745446, 676726242, 676776680, 676711718, 676729160, 676728568, 676717744, 676713738, 676731944, 676748426, 676773090, 676725488, 676729902, 676733654, 676758506, 676700142, 676759982,
676772886, 676784516, 676701592, 676721586, 676710594, 676718022, 676754268, 676738418, 676755560, 676767534, 676748552, 676762876, 676778500, 676708174, 676767034, 676755942, 676739782, 676751698, 676730214, 676766824, 676735728, 676759620, 676708370, 676723820, 676786104,
676749556, 676730236, 676765262, 676745018, 676766912, 676759738, 676705902, 676743648, 676732150, 676781562, 676703204, 676792438, 676785866, 676742044, 676771196, 676748826, 676775976, 676769928, 676779832, 676745958, 676757424, 676709474, 676737378, 676760898, 676768930,
676724072, 676758554, 676728724, 676705870, 676773792, 676720572, 676743656, 676734822, 676727062, 676743544, 676732580, 676718082, 676738490, 676768628, 676717408, 676718370, 676714326, 676750706, 676728202, 676762776, 676754592, 676735248, 676755706, 676792560, 676792178,
676758124, 676744680, 676784554, 676721112, 676791614, 676727976, 676789432, 676748260, 676745428, 676724218, 676791450, 676736276, 676718376, 676773940, 676754174, 676712778, 676751844, 676721422, 676736134, 676727528, 676713808, 676701916, 676708430, 676781224, 676759514,
676730554, 676733138, 676787192, 676740744, 676732122, 676760370, 676698134, 676735724, 676720766, 676779326, 676756152, 676791030, 676727272, 676791376, 676789352, 676733790, 676727768, 676786864, 676734988, 676785650, 676763724, 676762630, 676724090, 676743152, 676760260,
676767910, 676756170, 676773344, 676791434, 676725288, 676790754, 676730832, 676769168, 676789126, 676721160, 676755572, 676725292, 676780558, 676772194, 676728138, 676717910, 676713098, 676728540, 676790024, 676768160, 676721886, 676795022, 676763158, 676754806, 676740136,
676745200, 676753642, 676721604, 676749152, 676727502, 676787202, 676722694, 676773364, 676789346, 676711580, 676765670, 676747058, 676732920, 676721360, 676758028, 676725568, 676739682, 676743280, 676789836, 676763660, 676780138, 676733670, 676730992, 676764422, 676789528,
676786026, 676727042, 676737884, 676779922, 676746014, 676732530, 676758072, 676726382, 676781176, 676716432, 676745856, 676763924, 676779058, 676709714, 676774232, 676740358, 676728012, 676716864, 676766708, 676710478, 676772316, 676731312, 676724216, 676757634, 676740360,
676720620, 676739376, 676735868, 676762860, 676743840, 676776150, 676706578, 676743962, 676713372, 676786572, 676789436, 676719664, 676783916, 676720558, 676733698, 676743930, 676787382, 676764424, 676786986, 676749140, 676794194, 676706122, 676758392, 676737434, 676758284,
676765282, 676727128, 676783810, 676759406, 676712280, 676747984, 676754020, 676720924, 676740128, 676738386, 676779412, 676748782, 676762350, 676753544, 676715012, 676776098, 676757252, 676786822, 676781708, 676736682, 676725864, 676786636, 676712582, 676712494, 676775962,
676746146, 676774026, 676785606, 676744570, 676718360, 676768622, 676710824, 676784598, 676726898, 676722278, 676761612, 676780560, 676787794, 676762148, 676718298, 676746506, 676707092, 676769810, 676791324, 676731396, 676783098, 676756260, 676705948, 676746588, 676731860,
676726836, 676774018, 676783444, 676752120, 676757422, 676749448, 676782290, 676748468, 676734228, 676742668, 676752754, 676783748, 676716222, 676760840, 676716044, 676759040, 676752742, 676726516, 676786160, 676786376, 676717006, 676736146, 676742112, 676783582, 676782240,
676753044, 676757462, 676713724, 676748114, 676729718, 676781036, 676739918, 676754964, 676713048, 676771392, 676716954, 676712172, 676705188, 676715798, 676777454, 676782552, 676725958, 676758210, 676763394, 676699548, 676785002, 676734558, 676728478, 676752702, 676733130,
676791112, 676755028, 676743924, 676733304, 676777972, 676784284, 676768136, 676745384, 676734346, 676702574, 676740530, 676750458, 676705110, 676786938, 676776048, 676703254, 676739008, 676790212, 676778606, 676744940, 676755360, 676767652, 676787256, 676746768, 676709258,
676783088, 676723244, 676714932, 676703472, 676718288, 676765208, 676707552, 676720962, 676762006, 676706342, 676707190, 676786246, 676759454, 676721592, 676726642, 676763430, 676724000, 676765530, 676766022, 676720378, 676772324, 676788430, 676736646, 676716906, 676789904,
676759178, 676738414, 676720270, 676741254, 676742816, 676789764, 676744352, 676763532, 676736614, 676726754, 676770952, 676724814, 676722622, 676753418, 676786078, 676773358, 676706676, 676782136, 676792864, 676787992, 676775170, 676784092, 676779274, 676759376, 676734952,
676704044, 676730988, 676729316, 676724114, 676789602, 676758446, 676750236, 676755934, 676742306, 676717908, 676726812, 676790204, 676718836, 676737864, 676784442, 676763976, 676735818, 676769108, 676702960, 676728922, 676715260, 676774376, 676707854, 676723354, 676717730,
676744646, 676737866, 676774690, 676725418, 676711156, 676769054, 676756278, 676725756, 676724580, 676724670, 676713634, 676778150, 676738646, 676721608, 676739646, 676766174, 676751026, 676778300, 676699624, 676714120, 676719836, 676755018, 676715996, 676789226, 676761416,
676752272, 676702946, 676768250, 676776864, 676728338, 676742332, 676723044, 676746518, 676756224, 676731692, 676735650, 676738198, 676758358, 676790154, 676759356, 676752752, 676751060, 676790582, 676711748, 676726804, 676734606, 676753102, 676765896, 676727924, 676785384,
676792788, 676707762, 676741834, 676786868, 676772326, 676736746, 676786120, 676712478, 676718606, 676718948, 676707210, 676715896, 676738396, 676752350, 676787118, 676721066, 676758524, 676697252, 676794120, 676754914, 676787624, 676714386, 676743728, 676784508, 676771608,
676708574, 676750578, 676717960, 676725458, 676779474, 676718342, 676719856, 676724388, 676758436, 676732184, 676754112, 676762488, 676765326, 676750470, 676755800, 676726948, 676748920, 676757808, 676757088, 676790114, 676723330, 676717512, 676762316, 676747696, 676710638,
676703526, 676715316, 676786898, 676729586, 676760552, 676733626, 676725334, 676744452, 676733388, 676702978, 676769160, 676718134, 676766314, 676727942, 676791694, 676730672, 676752626, 676711506, 676745348, 676763658, 676733678, 676784562, 676745608, 676777982, 676745202,
676757680, 676750848, 676792376, 676786212, 676751538, 676748386, 676715684, 676742984, 676717568, 676713016, 676745320, 676731328, 676779288, 676775738, 676764972, 676766004, 676744734, 676734714, 676752150, 676792860, 676703894, 676785496, 676734386, 676769526, 676792928,
676730008, 676790068, 676784620, 676776124, 676745398, 676763010, 676742858, 676737170, 676710088, 676727240, 676751416, 676783858, 676760386, 676759264, 676752746, 676722494, 676722300, 676733150, 676789152, 676703524, 676778160, 676734846, 676743084, 676745820, 676714694,
676732596, 676720008, 676752890, 676717726, 676711204, 676771792, 676726110, 676726390, 676750666, 676755400, 676793338, 676711496, 676771300, 676714966, 676792582, 676727412, 676711576, 676747054, 676754942, 676717732, 676784684, 676753682, 676696374, 676787052, 676736846,
676745822, 676769544, 676764950, 676710918, 676728462, 676787496, 676697652, 676715428, 676776814, 676719462, 676759570, 676753798, 676697654, 676736680, 676764318, 676730022, 676754364, 676701420, 676722022, 676737318, 676722210, 676741784, 676757890, 676745180, 676760168,
676752924, 676742050, 676721008, 676727072, 676768480, 676746138, 676710576, 676728142, 676749696, 676765466, 676752864, 676714712, 676758818, 676703414, 676710680, 676791072, 676757142, 676746372, 676759838, 676745086, 676793728, 676727188, 676757376, 676781984, 676723558,
676789556, 676720658, 676705918, 676785114, 676781104, 676782786, 676747198, 676725800, 676741354, 676726822, 676783950, 676772982, 676782000, 676753132, 676775374, 676729608, 676741952, 676735258, 676730822, 676748428, 676701518, 676774484, 676725476, 676736866, 676744708,
676724976, 676767696, 676711738, 676712254, 676790184, 676791502, 676757810, 676745548, 676752244, 676754698, 676785142, 676780786, 676785834, 676727030, 676728008, 676727132, 676723948, 676733218, 676739936, 676732214, 676779556, 676777262, 676724484, 676752944, 676783142,
676699674, 676717892, 676728992, 676788390, 676714696, 676767026, 676788122, 676752718, 676772776, 676771724, 676773988, 676731900, 676736666, 676732746, 676762588, 676741144, 676713556, 676744380, 676719482, 676777714, 676740118, 676745768, 676726934, 676733478, 676782372,
676757594, 676742170, 676765482, 676724570, 676760810, 676721924, 676789758, 676764942, 676747912, 676752310, 676787522, 676724206, 676749348, 676720042, 676714926, 676777894, 676718214, 676739408, 676772744, 676710746, 676771780, 676744394, 676787796, 676732792, 676763092,
676718888, 676762472, 676777524, 676715726, 676744756, 676709012, 676704646, 676746030, 676699730, 676782212, 676751920, 676732592, 676724086, 676763788, 676727302, 676721166, 676762670, 676749634, 676725844, 676771502, 676738684, 676735854, 676749630, 676791676, 676794700,
676789766, 676779498, 676790856, 676736690, 676776230, 676776558, 676716896, 676744092, 676742928, 676789276, 676780230, 676775312, 676751624, 676755206, 676789912, 676757444, 676768538, 676759188, 676738478, 676700282, 676743984, 676732544, 676788042, 676753708, 676761324

Regulon: 676758158 targets
